Organism: Metallosphaera tengchongensis. Proteins placed by automatic annotation (unreviewed entries).

Other members. Genes: treZ (GWK48_00055, A0A6N0NUX7)

Pathway: trehalose biosynthesis (glycan biosynthesis) in Metallosphaera tengchongensis.
